L-phenylalanine biosynthesis in Pyrobaculum neutrophilum V24Sta

Class: Amino-acid biosynthesis. Proteins placed by automatic annotation (unreviewed entries).

Other members. Genes: Tneu_0102 (B1YA86)
